One subsystem of Minicystis-rosea (paromita98/RECONSTRUCTION-OF-GENOME-SCALE-METABOLIC-MODEL), a genome-scale metabolic model of Minicystis rosea: 17 reactions and 1 gene.

reaction | equation | compartment | EC | gene rule | PMID
ATP:2'-deoxy-5-hydroxymethylcytidine-5'-diphosphate phosphotransferase | ATP + 2'-Deoxy-5-hydroxymethylcytidine-5'-diphosphate ⇌ ADP + 2'-Deoxy-5-hydroxymethylcytidine-5'-triphosphate | cytosol | 2.7.4.6 | - | -
ATP:UDP phosphotransferase | ATP + UDP ⇌ ADP + UTP | cytosol | 2.7.4.6 | - | -
ATP:GDP phosphotransferase | ATP + GDP ⇌ ADP + GTP | cytosol | 2.7.4.6 | - | -
ATP:nucleoside-diphosphate phosphotransferase | ATP + NDP ⇌ ADP + NTP | cytosol | 2.7.4.6 | - | -
ATP:CDP phosphotransferase | ATP + CDP ⇌ ADP + CTP | cytosol | 2.7.4.6 | - | -
ATP:IDP phosphotransferase | ATP + IDP ⇌ ADP + ITP | cytosol | 2.7.4.6 | - | -
ATP:dTDP phosphotransferase | ATP + dTDP ⇌ ADP + TTP | cytosol | 2.7.4.6 | - | -
ATP:dIDP phosphotransferase | ATP + dIDP ⇌ ADP + dITP | cytosol | 2.7.4.6 | - | -
ATP:dADP phosphotransferase | ATP + dADP ⇌ ADP + dATP | cytosol | 2.7.4.6 | - | -
ATP:dGDP phosphotransferase | ATP + dGDP ⇌ ADP + dGTP | cytosol | 2.7.4.6 | - | -
ATP:dCDP phosphotransferase | ATP + dCDP ⇌ ADP + dCTP | cytosol | 2.7.4.6 | - | -
ATP:dUDP phosphotransferase | ATP + dUDP ⇌ ADP + dUTP | cytosol | 2.7.4.6 | - | -
2'-Deoxyadenosine 5'-diphosphate:oxidized-thioredoxin 2'-oxidoreductase | ADP + trdrd → H2O + dADP + trdox | cytosol | 1.17.4.1 | NZ_CP016211_1_14755132_14757546 | -
2'-Deoxyribonucleoside diphosphate:oxidized-thioredoxin 2'-oxidoreductase | H2O + trdox + 2'-Deoxyribonucleoside diphosphate ⇌ trdrd + Ribonucleoside diphosphate | cytosol | 1.17.4.1 | NZ_CP016211_1_14755132_14757546 | -
2'-Deoxyguanosine 5'-diphosphate:oxidized-thioredoxin 2'-oxidoreductase | GDP + trdrd → H2O + dGDP + trdox | cytosol | 1.17.4.1 | NZ_CP016211_1_14755132_14757546 | -
2'-Deoxyuridine 5'-diphosphate:oxidized-thioredoxin 2'-oxidoreductase | UDP + trdrd → H2O + dUDP + trdox | cytosol | 1.17.4.1 | NZ_CP016211_1_14755132_14757546 | -
2'-Deoxycytidine diphosphate:oxidized-thioredoxin 2'-oxidoreductase | CDP + trdrd → H2O + dCDP + trdox | cytosol | 1.17.4.1 | NZ_CP016211_1_14755132_14757546 | -

Subsystem: guanosine deoxyribonucleotides de novo biosynthesis I